Pathway: Teichoic acid biosynthesis - Sphingopyxis fribergensis
KEGG pathway sphk00552
Organism: Sphingopyxis fribergensis (Prokaryotes > Bacteria > Alphaproteobacteria > Sphingopyxis)
The steps and any description are KEGG's general ones. This genome's genes are matched to them by orthology.
Class: Metabolism > Glycan biosynthesis and metabolism

Reactions:
* di-trans,poly-cis-Undecaprenyl diphosphate => di-trans,poly-cis-Undecaprenyl phosphate. di-trans,poly-cis-Undecaprenyl diphosphate + H2O <=> di-trans,poly-cis-Undecaprenyl phosphate + Orthophosphate (R05627, EC 3.6.1.27). Catalysed by undecaprenyl-diphosphatase: uppP (SKP52_14325).
* N-Acetyl-alpha-D-glucosaminyl-diphospho-ditrans,octacis-undecaprenol + UDP-N-acetyl-D-mannosamine => N-Acetyl-beta-D-mannosaminyl-(1->4)-N-acetyl-alpha-D-glucosaminyl-diphospho-ditrans,octacis-undecaprenol. UDP-N-acetyl-D-mannosamine + N-Acetyl-alpha-D-glucosaminyl-diphospho-ditrans,octacis-undecaprenol <=> N-Acetyl-beta-D-mannosaminyl-(1->4)-N-acetyl-alpha-D-glucosaminyl-diphospho-ditrans,octacis-undecaprenol + UDP (R06129, EC 2.4.1.187). Catalysed by N-acetylglucosaminyldiphosphoundecaprenol N-acetyl-beta-D-mannosaminyltransferase: SKP52_11595.
* UDP-N-acetyl-alpha-D-glucosamine => UDP-2-acetamido-4-dehydro-2,6-dideoxyglucose. UDP-N-acetyl-alpha-D-glucosamine <=> UDP-2-acetamido-4-dehydro-2,6-dideoxyglucose + H2O (R10266, EC 4.2.1.135). Catalysed by UDP-N-acetylglucosamine 4,6-dehydratase: capD (SKP52_10490).
